Thiamine metabolism in unclassified Ruminococcus (metagenomic species pangenome msp_0797)
Subsystem of Gut microbiome atlas model msp_0797, a genome-scale metabolic model of unclassified Ruminococcus (metagenomic species pangenome msp_0797). It holds 10 reactions.
The model file names no subsystems; reactions are grouped by the subsystem or pathway that their identifiers have in BiGG, VMH, KEGG or MetaCyc, so a group may be only a fragment of its pathway.

1. ATP:4-amino-5-hydroxymethyl-2-methylpyrimidine 5-phosphotransferase, EC 2.7.1.49
   ATP + Toxopyrimidine → ADP + 4-Amino-5-phosphomethyl-2-methylpyrimidine  (cytosol)

2. ATP:4-amino-2-methyl-5-phosphomethylpyrimidine phosphotransferase, EC 2.7.4.7
   ATP + 4-Amino-5-phosphomethyl-2-methylpyrimidine ⇌ ADP + 4-Amino-2-methyl-5-diphosphomethylpyrimidine  (cytosol)

3. 2-Methyl-4-amino-5-hydroxymethylpyrimidine-diphosphate:4-methyl-5-, EC 2.5.1.3
   H+ + 4-Methyl-5--2-phosphoethyl-thiazole + 4-Amino-2-methyl-5-diphosphomethylpyrimidine ⇌ PPi + Thiamine phosphate  (cytosol)

4. thiamin phosphatase, extracellular, EC 3.1.3.-, 3.1.3.2
   H2O + Thiamine phosphate → Phosphate + H+ + Thiamin  (cytosol)

5. ATP:thiamin pyrophosphotransferase, EC 2.7.6.2
   ATP + Thiamin → AMP + TPP  (cytosol)

6. Thiamin diphosphate phosphohydrolase, EC 3.6.1.15
   H2O + TPP → Phosphate + H+ + Thiamine phosphate  (cytosol)

7. ATP:thiamin pyrophosphotransferase, EC 2.7.4.15, 2.7.6.2
   ATP + TPP ⇌ ADP + Thiamin triphosphate  (cytosol)

8. ATP:4-methyl-5-(2-hydroxyethyl)-thiazole 2-phosphotransferase, EC 2.7.1.50
   ATP + 4-Methyl-5--2-hydroxyethyl-thiazole → ADP + 4-Methyl-5--2-phosphoethyl-thiazole  (cytosol)

9. 1-Deoxy-D-xylulose-5-phosphate pyruvate-lyase (carboxylating), EC 2.2.1.7
   Pyruvate + H+ + Glyceraldehyde3-phosphate → CO2 + 1-deoxy-D-xylulose5-phosphate  (cytosol)

10. L-cysteine:[ThiI] sulfurtransferase, EC 2.8.1.7
   L-Cysteine + C15811 ⇌ L-Alanine + C15812  (cytosol)